Organism: Zostera marina. Proteins placed by automatic annotation (unreviewed entries).

Sub-pathway: AMP from IMP
Step 1 of 2: adenylosuccinate synthase (EC 6.3.4.4). Genes: PURA (ZOSMA_56G00020, A0A0K9NXK0)
  IMP + L-aspartate + GTP = N(6)-(1,2-dicarboxyethyl)-AMP + GDP + phosphate + 2 H(+) [RHEA:15753]
Step 2 of 2: adenylosuccinate lyase (EC 4.3.2.2). Genes: ZOSMA_133G00430 (A0A0K9PYR8)
  N(6)-(1,2-dicarboxyethyl)-AMP = fumarate + AMP [RHEA:16853]
  (2S)-2-[5-amino-1-(5-phospho-beta-D-ribosyl)imidazole-4-carboxamido]succinate = 5-amino-1-(5-phospho-beta-D-ribosyl)imidazole-4-carboxamide + fumarate [RHEA:23920]

Pathway: AMP biosynthesis via de novo pathway (purine metabolism) in Zostera marina.
